Pathway: Pentose phosphate pathway - Geobacillus thermocatenulatus
KEGG pathway gtm00030
Organism: Geobacillus thermocatenulatus (Prokaryotes > Bacteria > Bacilli > Geobacillus)
The steps and any description are KEGG's general ones. This genome's genes are matched to them by orthology.
Class: Metabolism > Carbohydrate metabolism

[Pentose phosphate pathway, non-oxidative phase, fructose-6P => ribose-5P (module M00007, complete in this genome)]
(1) D-Fructose 6-phosphate + D-Glyceraldehyde 3-phosphate <=> D-Erythrose 4-phosphate + D-Xylulose 5-phosphate (R01067, EC 2.2.1.1). Catalysed by transketolase: GT3921_12860.
(2) D-Erythrose 4-phosphate + D-Fructose 6-phosphate <=> Sedoheptulose 7-phosphate + D-Glyceraldehyde 3-phosphate. Sedoheptulose 7-phosphate + D-Glyceraldehyde 3-phosphate <=> D-Erythrose 4-phosphate + D-Fructose 6-phosphate (R08575, EC 2.2.1.2). Catalysed by transaldolase: GT3921_02035.
(3) Sedoheptulose 7-phosphate + D-Glyceraldehyde 3-phosphate <=> D-Ribose 5-phosphate + D-Xylulose 5-phosphate (R01641, EC 2.2.1.1). Catalysed by transketolase: GT3921_12860.
(4) D-Xylulose 5-phosphate <=> D-Ribulose 5-phosphate. D-Ribulose 5-phosphate <=> D-Xylulose 5-phosphate (R01529, EC 5.1.3.1). Catalysed by ribulose-phosphate 3-epimerase: GT3921_13630.
(5) D-Ribulose 5-phosphate <=> D-Ribose 5-phosphate. D-Ribose 5-phosphate <=> D-Ribulose 5-phosphate (R01056, EC 5.3.1.6). Catalysed by ribose 5-phosphate isomerase B: GT3921_02105.

[Pentose phosphate pathway (Pentose phosphate cycle) (module M00004, partly present)]
(1) beta-D-Glucose 6-phosphate => D-Glucono-1,5-lactone 6-phosphate. beta-D-Glucose 6-phosphate + NADP+ <=> D-Glucono-1,5-lactone 6-phosphate + NADPH + H+ (R02736, EC 1.1.1.363, 1.1.1.49). Catalysed by glucose-6-phosphate 1-dehydrogenase: GT3921_07830. Alternatively: beta-D-Glucose 6-phosphate + NAD+ <=> D-Glucono-1,5-lactone 6-phosphate + NADH + H+ (R10907, EC 1.1.1.363). Catalysed by glucose-6-phosphate 1-dehydrogenase: GT3921_07830.
(2) D-Glucono-1,5-lactone 6-phosphate => 6-Phospho-D-gluconate. Reaction R02035. No gene is listed for this step.
(3) 6-Phospho-D-gluconate => D-Ribulose 5-phosphate. 6-Phospho-D-gluconate + NADP+ <=> D-Ribulose 5-phosphate + CO2 + NADPH + H+ (R01528, EC 1.1.1.44). Catalysed by 6-phosphogluconate dehydrogenase: GT3921_07795. Alternatively: 6-Phospho-D-gluconate + NAD+ <=> D-Ribulose 5-phosphate + CO2 + NADH + H+ (R10221, EC 1.1.1.343). Catalysed by 6-phosphogluconate dehydrogenase: GT3921_07795.
(4) D-Ribulose 5-phosphate <=> D-Xylulose 5-phosphate. Reaction R01529 (GT3921_13630), as in step 4 of module M00007.
(5) From the product of step 3: D-Ribulose 5-phosphate <=> D-Ribose 5-phosphate. Reaction R01056 (GT3921_02105), as in step 5 of module M00007.
(6) D-Ribose 5-phosphate + D-Xylulose 5-phosphate <=> Sedoheptulose 7-phosphate + D-Glyceraldehyde 3-phosphate. Reaction R01641 (GT3921_12860), as in step 3 of module M00007.
(7) Sedoheptulose 7-phosphate + D-Glyceraldehyde 3-phosphate <=> D-Erythrose 4-phosphate + D-Fructose 6-phosphate. Reaction R08575 (GT3921_02035), as in step 2 of module M00007.
(8) D-Erythrose 4-phosphate + D-Xylulose 5-phosphate <=> D-Fructose 6-phosphate + D-Glyceraldehyde 3-phosphate. Reaction R01067 (GT3921_12860), as in step 1 of module M00007.
(9) D-Fructose 6-phosphate <=> alpha-D-Glucose 6-phosphate. alpha-D-Glucose 6-phosphate <=> D-Fructose 6-phosphate (R13199, EC 5.3.1.9). Catalysed by glucose-6-phosphate isomerase: GT3921_04475.
(10) alpha-D-Glucose 6-phosphate <=> beta-D-Glucose 6-phosphate (R02739, EC 5.3.1.9). Catalysed by glucose-6-phosphate isomerase: GT3921_04475.

[Formaldehyde assimilation, ribulose monophosphate pathway (module M00345, partly present)]
(1) D-Ribulose 5-phosphate + Formaldehyde <=> D-arabino-Hex-3-ulose 6-phosphate. Reaction R05338. No gene is listed for this step.
(2) D-arabino-Hex-3-ulose 6-phosphate <=> D-Fructose 6-phosphate. Reaction R05339. No gene is listed for this step.
(3) D-Fructose 6-phosphate => D-Fructose 1,6-bisphosphate. ATP + D-Fructose 6-phosphate <=> ADP + D-Fructose 1,6-bisphosphate (R00756, EC 2.7.1.11). Catalysed by 6-phosphofructokinase 1: GT3921_05730.
(4) D-Fructose 1,6-bisphosphate <=> D-Glyceraldehyde 3-phosphate. D-Fructose 1,6-bisphosphate <=> Glycerone phosphate + D-Glyceraldehyde 3-phosphate (R01068, EC 4.1.2.13). Catalysed by fructose-bisphosphate aldolase, class II: GT3921_02030.

[Further reactions]
2-Dehydro-3-deoxy-6-phospho-D-gluconate <=> D-Glyceraldehyde 3-phosphate + Pyruvate (R05605, EC 4.1.2.14). Catalysed by 2-dehydro-3-deoxyphosphogluconate aldolase / (4S)-4-hydroxy-2-oxoglutarate aldolase: GT3921_09770.
D-Ribose 5-phosphate <=> 5-Phospho-alpha-D-ribose 1-diphosphate. ATP + D-Ribose 5-phosphate <=> AMP + 5-Phospho-alpha-D-ribose 1-diphosphate (R01049, EC 2.7.6.1). Catalysed by ribose-phosphate pyrophosphokinase: GT3921_01180.
2-Dehydro-3-deoxy-D-gluconate => 2-Dehydro-3-deoxy-6-phospho-D-gluconate. ATP + 2-Dehydro-3-deoxy-D-gluconate <=> ADP + 2-Dehydro-3-deoxy-6-phospho-D-gluconate (R01541, EC 2.7.1.45). Catalysed by 2-dehydro-3-deoxygluconokinase: GT3921_09765.
D-Fructose 1,6-bisphosphate => D-Fructose 6-phosphate. D-Fructose 1,6-bisphosphate + H2O <=> D-Fructose 6-phosphate + Orthophosphate (R00762, EC 3.1.3.11). Catalysed by fructose-1,6-bisphosphatase II: GT3921_02045.
alpha-D-Glucose 6-phosphate <=> beta-D-Fructose 6-phosphate (R02740, EC 5.3.1.9). Catalysed by glucose-6-phosphate isomerase: GT3921_04475.
D-Gluconic acid => 6-Phospho-D-gluconate. ATP + D-Gluconic acid <=> ADP + 6-Phospho-D-gluconate (R01737, EC 2.7.1.12). Catalysed by gluconokinase: GT3921_09880.
D-Ribose <=> D-Ribose 5-phosphate. ATP + D-Ribose <=> ADP + D-Ribose 5-phosphate (R01051, EC 2.7.1.15). Catalysed by ribokinase: GT3921_02705.
alpha-D-Ribose 1-phosphate <=> D-Ribose 5-phosphate (R01057, EC 5.4.2.2, 5.4.2.7). Catalysed by phosphoglucomutase: GT3921_16590; phosphopentomutase: GT3921_07925; phosphomannomutase / phosphoglucomutase: GT3921_17385.
2-Deoxy-D-ribose 1-phosphate <=> 2-Deoxy-D-ribose 5-phosphate (R02749, EC 5.4.2.7). Catalysed by phosphopentomutase: GT3921_07925.
2-Deoxy-D-ribose 5-phosphate <=> D-Glyceraldehyde 3-phosphate. 2-Deoxy-D-ribose 5-phosphate <=> D-Glyceraldehyde 3-phosphate + Acetaldehyde (R01066, EC 4.1.2.4). Catalysed by deoxyribose-phosphate aldolase: GT3921_06980.
Deoxyribose <=> 2-Deoxy-D-ribose 5-phosphate. 2-Deoxy-D-ribose 5-phosphate + ADP <=> Deoxyribose + ATP (R02750, EC 2.7.1.15). Catalysed by ribokinase: GT3921_02705.

[Modules complete in this genome]
PRPP biosynthesis, ribose-5P => PRPP (M00005)
Pentose phosphate pathway, non-oxidative phase, fructose-6P => ribose-5P (M00007)
